# Polyamine metabolism > polyamine degradation > FAD-dependent polyamine oxidase activities > cytosolic polyamine oxidase (PAO1)

Organism: Oropetium thomaeum
Source: MapMan bin assignment (PLAZA 5.0)

Genes assigned to this bin (2):
- Ot_Chr1_g26055
- Ot_Chr4_g00365

Identifier: 8.5.2.1
Parent bin: Polyamine metabolism > polyamine degradation > FAD-dependent polyamine oxidase activities
